TCA cycle in Poriferisphaera corsica KS4

Genome GCF_007747445.1 (Planctomycetota); 12 of 16 orthologous groups present.

- GltA, Citrate synthase (COG0372; EC 2.3.3.16): KS4_RS04150 (WP_145075025.1, 427 aa)
- AcnA, Aconitase A (COG1048; EC 4.2.1.3): KS4_RS12815 (WP_145078766.1, 922 aa)
- Icd, Isocitrate dehydrogenase (COG0538; EC 1.1.1.42): KS4_RS12115 (WP_145078377.1, 414 aa)
- LeuB, Isocitrate dehydrogenase (COG0473; EC 1.1.1.42): KS4_RS10845 (WP_145077871.1, 341 aa), KS4_RS17215 (WP_145081185.1, 364 aa)
- SucA, 2-oxoglutarate dehydrogenase complex, dehydrogenase (E1) component (COG0567; EC 1.2.4.2): KS4_RS14120 (WP_145079446.1, 956 aa)
- SucD, Succinyl-CoA synthetase, alpha subunit (COG0074; EC 6.2.1.5): KS4_RS07170 (WP_145076527.1, 301 aa)
- SucC, Succinyl-CoA synthetase, beta subunit (COG0045; EC 6.2.1.5): KS4_RS08410 (WP_145076980.1, 400 aa)
- SdhA, Succinate dehydrogenase, flavoprotein subunit (COG1053; EC 1.3.5.1): KS4_RS10925 (WP_145077902.1, 618 aa), KS4_RS14485 (WP_145079659.1, 516 aa)
- SdhB/FrdB, Succinate dehydrogenase, Fe-S protein subunit (COG0479; EC 1.3.5.1): KS4_RS10930 (WP_145077904.1, 254 aa)
- FumC, Fumarase hydratase, class II (COG0114; EC 4.2.1.2): KS4_RS10575 (WP_145077778.1, 470 aa)
- Mdh, Malate dehydrogenase (COG0039; EC 1.1.1.37): KS4_RS09325 (WP_200761120.1, 307 aa), KS4_RS13815 (WP_145079276.1, 319 aa)
- AllD, Malate dehydrogenase (COG2055; EC 1.1.1.37): KS4_RS03050 (WP_145074454.1, 368 aa)
Not found in this genome: AcnB (COG1049), IcdM (COG2838), TtdA (COG1951), FumA (COG1838)
